Regulon: LOC106303646 targets
Species: Brassica oleracea
Database: PlantRegMap
Product: transcription factor MYB3-like
Method: promoter motif matches that lie in conserved elements or pass the FunTFBS conservation filter

Targets with a functional binding site (FunTFBS) (19):
LOC106294084, LOC106295042, LOC106295375, LOC106295380, LOC106295500, LOC106307258, LOC106312344, LOC106313274, LOC106313567, LOC106316013, LOC106318237, LOC106319040, LOC106320064, LOC106326535, LOC106335246, LOC106336023, LOC106339249, LOC106342634, TRNAC-GCA

Targets with a motif in a conserved element (114):
LOC106327288, LOC106322553, LOC106298720, LOC106342166, LOC106305677, LOC106307618, LOC106294656, LOC106342568, LOC106316388, LOC106294472, LOC106318525, LOC106335260, LOC106316894, LOC106331528, LOC106335671, LOC106344314, LOC106312921, LOC106305256, LOC106303824, LOC106313738, LOC106338693, LOC106301381, LOC106333152, LOC106343061, LOC106321319,
LOC106325664, LOC106311841, LOC106312605, LOC106332115, LOC106319096, LOC106328177, LOC106316094, LOC106312120, LOC106321083, orf113a, LOC106322835, LOC106305050, LOC106319389, LOC106340881, LOC106295713, LOC106334337, LOC106333694, LOC106322364, LOC106339606, LOC106312801, LOC106321033, LOC106296556, LOC106328143, LOC106318191, LOC106310856,
LOC106336899, LOC106339873, LOC106313270, LOC106332720, LOC106337237, LOC106313615, TRNAY-GUA, LOC106299949, LOC106340151, LOC106307555, LOC106307445, LOC106313776, LOC106328121, LOC106325663, LOC106332689, LOC106310663, LOC106316724, LOC106293122, LOC106333708, LOC106295678, LOC106307570, LOC106330495, LOC106320602, TRNAY-AUA, LOC106307448,
LOC106318312, LOC106342588, LOC106336267, LOC106342010, LOC106341990, LOC106326930, LOC106316242, LOC106296047, LOC106340660, LOC106317559, LOC106292544, LOC106317461, LOC106318526, LOC106311336, LOC106336092, LOC106312660, LOC106294473, LOC106342153, TRNAL-AAG, LOC106333116, LOC106296233, LOC106333832, LOC106309515, LOC106309277, LOC106307020,
nad4, LOC106327614, LOC106331042, LOC106330999, LOC106340760, LOC106315318, LOC106307776, LOC106294945, LOC106319229, LOC106342466, LOC106316248, LOC106316254, LOC106292460, rps12
